UMP biosynthesis via salvage pathway in Chryseobacterium koreense CCUG 49689

Class: Pyrimidine metabolism. Proteins placed by automatic annotation (unreviewed entries).

Sub-pathway: UMP from uridine
Step 1 of 1: uridine/cytidine kinase (EC 2.7.1.48). Genes: ACM44_01830 (A0A0J7J2K7)
  cytidine + ATP = CMP + ADP + H(+) [RHEA:24674]
  uridine + ATP = UMP + ADP + H(+) [RHEA:16825]
